Organism: Malus domestica
Source: MapMan bin assignment (PLAZA 5.0)

Genes assigned to this bin (2):
- MD08G1131000
- MD15G1108800

MapMan bin: Protein biosynthesis > ribosome biogenesis > large ribosomal subunit (LSU) > LSU processome > 60S ribosomal subunit cytoplasmic maturation > maturation factor (REIL)
Identifier: 17.1.2.2.3.2
Parent bin: Protein biosynthesis > ribosome biogenesis > large ribosomal subunit (LSU) > LSU processome > 60S ribosomal subunit cytoplasmic maturation
